Pathway: Linoleic acid metabolism - Antechinus flavipes (yellow-footed antechinus)
KEGG pathway afz00591
Organism: Antechinus flavipes (yellow-footed antechinus) (Eukaryotes > Animals > Mammals > other Metatheria)
The steps and any description are KEGG's general ones. This genome's genes are matched to them by orthology.
Class: Metabolism > Lipid metabolism

Reactions
* Phosphatidylcholine => Linoleate. Phosphatidylcholine + H2O <=> 1-Acyl-sn-glycero-3-phosphocholine + Linoleate (R07064, EC 3.1.1.4). Catalysed by secretory phospholipase A2: PLA2G10 (127539220), PLA2G1B (127545553), PLA2G3 (127548738), PLA2G12B (127551932), PLA2G2D (127555784), 127555785, 127555787, 127556030, PLA2G2C (127557520), PLA2G2F (127557521), 127557522, 127557523; phospholipase B1, membrane-associated: PLB1 (127548705); cytosolic phospholipase A2: PLA2G4B (127546633), PLA2G4D (127546635), PLA2G4E (127549274), PLA2G4F (127549276), PLA2G4C (127556606), PLA2G4A (127562791); calcium-independent phospholipase A2: PLA2G6 (127538259); HRAS-like suppressor 3: 127541916.
* Linoleate => 9(10)-EpOME. Linoleate + Oxygen + NADPH + H+ <=> 9(10)-EpOME + NADP+ + H2O (R07055, EC 1.14.14.1, 1.14.14.-). Catalysed by cytochrome P450 family 1 subfamily A2: 127551978; cytochrome P450 family 2 subfamily E1: 127546978, 127546992.
* Linoleate => 12(13)-EpOME. Linoleate + Oxygen + NADPH + H+ <=> 12(13)-EpOME + NADP+ + H2O (R07056, EC 1.14.14.1, 1.14.14.-). Catalysed by cytochrome P450 family 1 subfamily A2: 127551978; cytochrome P450 family 2 subfamily E1: 127546978, 127546992.
